# Riboflavin metabolism - Naumovozyma dairenensis
KEGG pathway ndi00740
Organism: Naumovozyma dairenensis (Eukaryotes > Fungi > Ascomycetes > Saccharomycetes)
Derived from the reference map by orthology, which does not show that the pathway is active here.
Class: Metabolism > Metabolism of cofactors and vitamins

[Riboflavin biosynthesis, fungi, GTP => riboflavin/FMN/FAD (module M00911, complete in this genome)]
1. GTP => 2,5-Diamino-6-(5-phospho-D-ribosylamino)pyrimidin-4(3H)-one. GTP + 4 H2O <=> Formate + 2,5-Diamino-6-(5-phospho-D-ribosylamino)pyrimidin-4(3H)-one + 2 Orthophosphate (R00425, EC 3.5.4.25). Catalysed by GTP cyclohydrolase II: NDAI0A05390 (NDAI_0A05390).
2. 2,5-Diamino-6-(5-phospho-D-ribosylamino)pyrimidin-4(3H)-one => 2,5-Diamino-6-(5-phospho-D-ribitylamino)pyrimidin-4(3H)-one. 2,5-Diamino-6-(5-phospho-D-ribosylamino)pyrimidin-4(3H)-one + NADH + H+ <=> 2,5-Diamino-6-(5-phospho-D-ribitylamino)pyrimidin-4(3H)-one + NAD+ (R09375, EC 1.1.1.302). Catalysed by 2,5-diamino-6-(ribosylamino)-4(3H)-pyrimidinone 5'-phosphate reductase: NDAI0A06950 (NDAI_0A06950). Alternatively: 2,5-Diamino-6-(5-phospho-D-ribosylamino)pyrimidin-4(3H)-one + NADPH + H+ <=> 2,5-Diamino-6-(5-phospho-D-ribitylamino)pyrimidin-4(3H)-one + NADP+ (R09376, EC 1.1.1.302). Catalysed by 2,5-diamino-6-(ribosylamino)-4(3H)-pyrimidinone 5'-phosphate reductase: NDAI0A06950.
3. 2,5-Diamino-6-(5-phospho-D-ribitylamino)pyrimidin-4(3H)-one => 5-Amino-6-(5'-phospho-D-ribitylamino)uracil. 2,5-Diamino-6-(5-phospho-D-ribitylamino)pyrimidin-4(3H)-one + H2O <=> 5-Amino-6-(5'-phospho-D-ribitylamino)uracil + Ammonia (R09377). Catalysed by tRNA pseudouridine32 synthase / 2,5-diamino-6-(5-phospho-D-ribitylamino)-pyrimidin-4(3H)-one deaminase: NDAI0A06780 (NDAI_0A06780), NDAI0G02840 (NDAI_0G02840).
4. 5-Amino-6-(5'-phospho-D-ribitylamino)uracil => 5-Amino-6-(1-D-ribitylamino)uracil. Reaction R07280. No gene is listed for this step.
5. New starting compound: D-Ribulose 5-phosphate => L-3,4-Dihydroxybutan-2-one 4-phosphate. D-Ribulose 5-phosphate <=> L-3,4-Dihydroxybutan-2-one 4-phosphate + Formate (R07281, EC 4.1.99.12). Catalysed by 3,4-dihydroxy 2-butanone 4-phosphate synthase: NDAI0A07060 (NDAI_0A07060).
6. 5-Amino-6-(1-D-ribitylamino)uracil + L-3,4-Dihydroxybutan-2-one 4-phosphate => 6,7-Dimethyl-8-(D-ribityl)lumazine. 5-Amino-6-(1-D-ribitylamino)uracil + L-3,4-Dihydroxybutan-2-one 4-phosphate <=> 6,7-Dimethyl-8-(D-ribityl)lumazine + 2 H2O + Orthophosphate (R04457, EC 2.5.1.78). Catalysed by 6,7-dimethyl-8-ribityllumazine synthase: NDAI0G03730 (NDAI_0G03730).
7. 6,7-Dimethyl-8-(D-ribityl)lumazine => Riboflavin. 2 6,7-Dimethyl-8-(D-ribityl)lumazine <=> Riboflavin + 5-Amino-6-(1-D-ribitylamino)uracil (R00066, EC 2.5.1.9). Catalysed by riboflavin synthase: NDAI0E03500 (NDAI_0E03500).
8. Riboflavin => FMN. ATP + Riboflavin <=> ADP + FMN (R00549, EC 2.7.1.26). Catalysed by riboflavin kinase: NDAI0C05050 (NDAI_0C05050).
9. FMN => FAD. ATP + FMN <=> Diphosphate + FAD (R00161, EC 2.7.7.2). Catalysed by FAD synthetase: NDAI0A06720 (NDAI_0A06720).

[Further reactions]
  FMN => Riboflavin. FMN + H2O <=> Riboflavin + Orthophosphate (R00548, EC 3.1.3.2). Catalysed by low molecular weight phosphotyrosine protein phosphatase: NDAI0A05070 (NDAI_0A05070).
  Dimethylallyl diphosphate => Dimethylallyl phosphate. Dimethylallyl diphosphate + H2O <=> Dimethylallyl phosphate + Orthophosphate (R12896, EC 3.6.1.-). Catalysed by ADP-ribose diphosphatase: NDAI0A07940 (NDAI_0A07940).

[Modules complete in this genome]
  Riboflavin biosynthesis, fungi, GTP => riboflavin/FMN/FAD (M00911)
